# Exopolysaccharide biosynthesis - Rhodoferax aquaticus
KEGG pathway rhg00543
Organism: Rhodoferax aquaticus (Prokaryotes > Bacteria > Betaproteobacteria > Rhodoferax)
Derived from the reference map by orthology, which does not show that the pathway is active here.
Class: Metabolism > Glycan biosynthesis and metabolism

Genes:
- EXZ61_02300: MBOAT family protein [K19294]
- EXZ61_14240: MBOAT family protein [K19294]
- EXZ61_02290: hypothetical protein [K19295]
- EXZ61_02295: cell division protein FtsQ [K19295]
- EXZ61_19220: hypothetical protein [K19295]
- cysE (EXZ61_12745): serine O-acetyltransferase [K00640; EC 2.3.1.30]
